Protein export - Photorhabdus laumondii subsp. laumondii TTO1
KEGG pathway plu03060
Organism: Photorhabdus laumondii subsp. laumondii TTO1 (Prokaryotes > Bacteria > Enterobacteria > Photorhabdus)
Genes are placed on KEGG's reference pathway by orthology. The organism may not use every step.
Class: Genetic Information Processing > Folding, sorting and degradation

## Genes
  secY (plu4706): Preprotein translocase SecY subunit [K03076]
  secE (plu0433): Preprotein translocase SecE subunit [K03073]
  secG (plu4532): Protein-export membrane protein SecG (Preprotein translocase band 1 subunit) (P12) [K03075]
  secD (plu3902): Protein-export membrane protein SecD [K03072]
  secF (plu3901): Protein-export membrane protein SecF [K03074]
  yajC (plu3903): Preprotein translocase YajC [K03210]
  unnamed protein product (plu4906): Highly similar to 60 kDa inner-membrane protein YidC of Escherichia coli [K03217]
  secA (plu3645): Preprotein translocase SecA subunit [K03070; EC 7.4.2.8]
  secB (plu4839): Protein-export protein SecB [K03071]
  unnamed protein product (plu3646): Similar to unknown protein YacA of Escherichia coli [K13301]
  ffh (plu1256): Signal recognition particle protein (P48) [K03106; EC 3.6.5.4]
  ftsY (plu4104): cell division protein [K03110]
  tatA (plu4410): Sec-independent protein translocase protein [K03116]
  tatB (plu4409): Sec-independent protein translocase protein [K03117]
  tatC (plu4408): Sec-independent protein translocase protein [K03118]
  lepB (plu3341): Signal peptidase I (SPase I) (Leader peptidase I) [K03100; EC 3.4.21.89]
  lspA (plu0592): Lipoprotein signal peptidase (Prolipoprotein signal peptidase) (Signal peptidase II) (SPase II) [K03101; EC 3.4.23.36]
